Murein Recycling in Nitrosococcus oceani ATCC 19707
Subsystem of EMBL GEMs Nitrosococcus oceani ATCC 19707, a genome-scale metabolic model of Nitrosococcus oceani ATCC 19707. It holds 25 reactions and 17 genes.
The model file names no subsystems; reactions are grouped by the subsystem or pathway that their identifiers have in BiGG, VMH, KEGG or MetaCyc, so a group may be only a fragment of its pathway.

1. Murein D,D-endopeptidase (murein4px4px4p) (periplasm)
   H2O + Three disacharide linked murein units (tetrapeptide crosslinked tetrapeptide (A2pm->D-ala) & tetrapeptide corsslinked tetrapeptide (A2pm->D-ala)) (middle of chain) -> Three disacharide linked murein units (tetrapeptide crosslinked tetrapeptide (A2pm->D-ala), one uncrosslinked tetrapaptide) (middle of chain)  (periplasm)

2. Murein lytic transglycosylase (murein4px4p4p) (periplasm)
   Three disacharide linked murein units (tetrapeptide crosslinked tetrapeptide (A2pm->D-ala), one uncrosslinked tetrapaptide) (middle of chain) -> N-Acetyl-D-glucosamine(anhydrous)N-Acetylmuramyl-tetrapeptide + Two disacharide linked murein units, tetrapeptide corsslinked tetrapeptide (A2pm->D-ala) (middle of chain)  (periplasm)
   Genes: WP_002809377.1 or WP_002813717.1 or WP_002814162.1

3. GlcNAc-anhMurNAc tetrapeptide transport in via proton symport (periplasm)
   N-Acetyl-D-glucosamine(anhydrous)N-Acetylmuramyl-tetrapeptide [periplasm] + H+ [periplasm] -> N-Acetyl-D-glucosamine(anhydrous)N-Acetylmuramyl-tetrapeptide [cytosol] + H+ [cytosol]
   Genes: WP_049750835.1

4. N-Acetyl-D-glucosamine(anhydrous)N-Acetylmuramyl-tetrapeptide amidase
   N-Acetyl-D-glucosamine(anhydrous)N-Acetylmuramyl-tetrapeptide + H2O -> L-alanine-D-glutamate-meso-2,6-diaminoheptanedioate-D-alanine + N-Acetyl-D-glucosamine(anhydrous)N-Acetylmuramic acid  (cytosol)
   Genes: WP_002809465.1 or WP_081430942.1

5. UDP-N-acetylmuramate:L-alanyl-gamma-D-glutamyl-meso-diaminopimelate-D-alanine ligase
   L-alanine-D-glutamate-meso-2,6-diaminoheptanedioate-D-alanine + ATP + UDP-N-acetylmuramate -> ADP + H+ + Phosphate + UDP-N-acetylmuramoyl-L-alanyl-D-gamma-glutamyl-meso-2,6-diaminopimelate-D-alanine  (cytosol)
   Genes: WP_011330935.1

6. UDP-N-acetylmuramoyl-L-alanyl-D-gamma-glutamyl-meso-2,6-diaminopimelate-D-alanine L,D-carboxypeptidase
   H2O + UDP-N-acetylmuramoyl-L-alanyl-D-gamma-glutamyl-meso-2,6-diaminopimelate-D-alanine -> D-Alanine + UDP-N-acetylmuramoyl-L-alanyl-D-gamma-glutamyl-meso-2,6-diaminopimelate  (cytosol)

7. N-Acetyl-D-glucosamine(anhydrous)N-Acetylmuramyl beta -1,4-N-acetylglucosaminidase
   N-Acetyl-D-glucosamine(anhydrous)N-Acetylmuramic acid + H2O -> N-Acetyl-D-glucosamine + 1,6-anhydrous-N-Acetylmuramate  (cytosol)
   Genes: WP_011330885.1

8. N-acetylglucosamine kinase, EC 2.7.1.59
   N-Acetyl-D-glucosamine + ATP -> N-Acetyl-D-glucosamine 6-phosphate + ADP + H+  (cytosol)

9. 1,6-anhydrous-N-Acetylmuramate kinase
   1,6-anhydrous-N-Acetylmuramate + ATP + H2O -> N-acetylmuramate 6-phosphate + ADP + H+  (cytosol)
   Genes: WP_002810387.1

10. N-Acetyl-D-glucosamine(anhydrous)N-Acetylmuramyl-tetrapeptide beta -1,4-N-acetylglucosaminidase
   N-Acetyl-D-glucosamine(anhydrous)N-Acetylmuramyl-tetrapeptide + H2O -> N-Acetyl-D-glucosamine + 1,6-anhydrous-N-Acetylmuramyl-tetrapeptide  (cytosol)
   Genes: WP_011330885.1

11. Anhydrous-N-Acetylmuramyl-tetrapeptide amidase
   1,6-anhydrous-N-Acetylmuramyl-tetrapeptide + H2O -> L-alanine-D-glutamate-meso-2,6-diaminoheptanedioate-D-alanine + 1,6-anhydrous-N-Acetylmuramate  (cytosol)
   Genes: WP_002809465.1 or WP_081430942.1

12. Murein D,D-endopeptidase (murein4px4p) (periplasm)
   H2O + Two disacharide linked murein units, tetrapeptide corsslinked tetrapeptide (A2pm->D-ala) (middle of chain) -> Two linked disacharide tetrapeptide murein units (uncrosslinked, middle of chain)  (periplasm)

13. Murein lytic transglycosylase (murein4p4p) (periplasm)
   Two linked disacharide tetrapeptide murein units (uncrosslinked, middle of chain) -> 2 N-Acetyl-D-glucosamine(anhydrous)N-Acetylmuramyl-tetrapeptide  (periplasm)
   Genes: WP_002809377.1 or WP_002813717.1 or WP_002814162.1

14. Murein L,D-endopeptidase (murein3px3p) (periplasm)
   H2O + Two disacharide linked murein units, tripeptide crosslinked tripeptide (A2pm->A2pm) (middle of chain) -> Two linked disacharide tripeptide murein units (uncrosslinked, middle of chain)  (periplasm)
   Genes: WP_002809008.1 or WP_002809843.1 or WP_002812882.1 or WP_002814235.1 or WP_011330798.1 or WP_011330799.1 or WP_011331077.1

15. Murein lytic transglycosylase (murein3p3p) (periplasm)
   Two linked disacharide tripeptide murein units (uncrosslinked, middle of chain) -> 2 N-Acetyl-D-glucosamine(anhydrous)N-Acetylmuramyl-tripeptide  (periplasm)
   Genes: WP_002809377.1 or WP_002813717.1 or WP_002814162.1

16. N-Acetyl-D-glucosamine(anhydrous)N-Acetylmuramyl-tripeptide amidase (periplasm)
   N-Acetyl-D-glucosamine(anhydrous)N-Acetylmuramyl-tripeptide + H2O -> L-alanine-D-glutamate-meso-2,6-diaminoheptanedioate + N-Acetyl-D-glucosamine(anhydrous)N-Acetylmuramic acid  (periplasm)
   Genes: WP_011330308.1 or WP_081430942.1

17. Tripeptide (LalaDgluMdap) transport via ABC system (periplasm)
   ATP [cytosol] + H2O [cytosol] + L-alanine-D-glutamate-meso-2,6-diaminoheptanedioate [periplasm] -> L-alanine-D-glutamate-meso-2,6-diaminoheptanedioate [cytosol] + ADP [cytosol] + H+ [cytosol] + Phosphate [cytosol]

18. UDP-N-acetylmuramate:L-alanyl-gamma-D-glutamyl-meso-diaminopimelate ligase
   L-alanine-D-glutamate-meso-2,6-diaminoheptanedioate + ATP + UDP-N-acetylmuramate -> ADP + H+ + Phosphate + UDP-N-acetylmuramoyl-L-alanyl-D-gamma-glutamyl-meso-2,6-diaminopimelate  (cytosol)
   Genes: WP_011330935.1

19. GlcNAc-anhMurNAc transport in via proton symport (periplasm)
   N-Acetyl-D-glucosamine(anhydrous)N-Acetylmuramic acid [periplasm] + H+ [periplasm] -> N-Acetyl-D-glucosamine(anhydrous)N-Acetylmuramic acid [cytosol] + H+ [cytosol]
   Genes: WP_049750835.1

20. GlcNAc-anhMurNAc tripeptide transport in via proton symport (periplasm)
   N-Acetyl-D-glucosamine(anhydrous)N-Acetylmuramyl-tripeptide [periplasm] + H+ [periplasm] -> N-Acetyl-D-glucosamine(anhydrous)N-Acetylmuramyl-tripeptide [cytosol] + H+ [cytosol]
   Genes: WP_049750835.1

21. N-Acetyl-D-glucosamine(anhydrous)N-Acetylmuramyl-tripeptide amidase
   N-Acetyl-D-glucosamine(anhydrous)N-Acetylmuramyl-tripeptide + H2O -> L-alanine-D-glutamate-meso-2,6-diaminoheptanedioate + N-Acetyl-D-glucosamine(anhydrous)N-Acetylmuramic acid  (cytosol)
   Genes: WP_002809465.1 or WP_081430942.1

22. N-Acetyl-D-glucosamine(anhydrous)N-Acetylmuramyl-tripeptide beta -1,4-N-acetylglucosaminidase
   N-Acetyl-D-glucosamine(anhydrous)N-Acetylmuramyl-tripeptide + H2O -> N-Acetyl-D-glucosamine + 1,6-anhydrous-N-Acetylmuramyl-tripeptide  (cytosol)
   Genes: WP_011330885.1

23. Anhydrous-N-Acetylmuramyl-tripeptide amidase
   1,6-anhydrous-N-Acetylmuramyl-tripeptide + H2O -> L-alanine-D-glutamate-meso-2,6-diaminoheptanedioate + 1,6-anhydrous-N-Acetylmuramate  (cytosol)
   Genes: WP_002809465.1 or WP_081430942.1

24. Murein L,D-endopeptidase (murein5px3p) (periplasm)
   H2O + Two disacharide linked murein units, pentapeptide corsslinked tripeptide (A2pm->A2pm) (middle of chain) -> Two linked disacharide pentapeptide and tripeptide murein units (uncrosslinked, middle of chain)  (periplasm)
   Genes: WP_002809008.1 or WP_002809843.1 or WP_002812882.1 or WP_002814235.1 or WP_011330798.1 or WP_011330799.1 or WP_011331077.1

25. Murein lytic transglycosylase (murein4p3p) (periplasm)
   Two linked disacharide tetrapeptide and tripeptide murein units (uncrosslinked, middle of chain) -> N-Acetyl-D-glucosamine(anhydrous)N-Acetylmuramyl-tripeptide + N-Acetyl-D-glucosamine(anhydrous)N-Acetylmuramyl-tetrapeptide  (periplasm)
   Genes: WP_002809377.1 or WP_002813717.1 or WP_002814162.1